MapMan bin: Carbohydrate metabolism > sucrose metabolism > degradation > invertase activities > vacuolar invertase inhibitor (VIF1)
Species: Glycine max
Database: MapMan bin assignment (MapMan store resource 533)
Identifier: 3.1.4.1.5
Parent bin: Carbohydrate metabolism > sucrose metabolism > degradation > invertase activities

Genes assigned to this bin (9):
- LOC100500640 (cell wall / vacuolar inhibitor of fructosidase)
- LOC100776731 (cell wall / vacuolar inhibitor of fructosidase 1)
- LOC100817885 (cell wall / vacuolar inhibitor of fructosidase 1)
- LOC100813094 (cell wall / vacuolar inhibitor of fructosidase 1)
- glyma.20g029000
- glyma.07g237300
- CIF1 (cell-wall inhibitor of beta-fructosidase)
- LOC100783878 (cell wall / vacuolar inhibitor of fructosidase 1)
- LOC100782807 (cell wall / vacuolar inhibitor of fructosidase 1)
